Organism: Carpinus fangiana
Source: MapMan bin assignment (PLAZA 5.0)

Genes assigned to this bin (2):
- Cfa001780
- Cfa001781

MapMan bin: Photosynthesis > calvin cycle > NADPH-dependent malate dehydrogenase
Identifier: 1.2.12
Parent bin: Photosynthesis > calvin cycle
